Pathway: Cationic antimicrobial peptide (CAMP) resistance - Bacteriovorax stolpii
KEGG pathway bsto01503
Organism: Bacteriovorax stolpii (Prokaryotes > Bacteria > Bdellovibrionota > Bacteriovorax)
Projected from a reference pathway through KEGG orthologs, so not all of it need apply to this organism.
Class: Human Diseases > Drug resistance: antimicrobial

Cationic antimicrobial peptides (CAMPs) play an important role in host defense against microbial infection and are key components of the innate immune response. These are found among all classes of life ranging from prokaryotes to humans. In addition to the natural peptides, thousands of synthetic variants have been produced. CAMPs weaken the integrity of the bacterial inner and outer membranes and subsequently kill bacterial cells. On the other hand, bacteria have developed a number of mechanisms against CAMPs. These resistance mechanisms include decreased affinity to CAMPs by substitution of anionic cell surface constituents with cationic molecules; biosynthesis and crosslinking of cell envelope components; external trapping mechanisms that bind or neutralize the CAMPs by direct secretion of proteins, or the release of CAMPs binding molecules from the host cell surface; membrane efflux pumps; and production of peptidases.

Interactions and regulation (reference wiring, genes placed by orthology)
- C0V70_09290 [acrB]/C0V70_12415 [acrB]/C0V70_15930 [acrB] binds C0V70_05890 [tolC] group (C0V70_05890 [tolC], C0V70_06645 [tolC], C0V70_06660 [tolC], C0V70_12420 [tolC], C0V70_12760 [tolC], C0V70_13325 [tolC], C0V70_14085 [tolC], C0V70_15925 [tolC]).
- C0V70_15135 [lpxA] activates KDO2-lipid A.

Genes
- C0V70_13330: phosphoethanolamine transferase [K03760; EC 2.7.8.43]
- C0V70_15370: hypothetical protein [K01448; EC 3.5.1.28]
- C0V70_07580: hypothetical protein [K04771; EC 3.4.21.107]
- C0V70_03285: peptidyl-prolyl cis-trans isomerase [K03767; EC 5.2.1.8]
- C0V70_13155: peptidylprolyl isomerase A [K03767; EC 5.2.1.8]
- C0V70_09290: AcrB/AcrD/AcrF family protein [K18138]
- C0V70_12415: AcrB/AcrD/AcrF family protein [K18138]
- C0V70_15930: hypothetical protein [K18138]
- C0V70_05890: hypothetical protein [K12340]
- C0V70_06645: TolC family protein [K12340]
- C0V70_06660: TolC family protein [K12340]
- C0V70_12420: TolC family protein [K12340]
- C0V70_12760: hypothetical protein [K12340]
- C0V70_13325: hypothetical protein [K12340]
- C0V70_14085: hypothetical protein [K12340]
- C0V70_15925: hypothetical protein [K12340]
- C0V70_15135: acyl-[acyl-carrier-protein]--UDP-N-acetylglucosamine O-acyltransferase [K00677; EC 2.3.1.129]
